Spermine degradation in Oryza meyeriana var. granulata

Class: Amine and polyamine degradation. Proteins placed by automatic annotation (unreviewed entries).

Other members. Genes: E2562_005141 (A0A6G1BSH4), E2562_005142 (A0A6G1BSQ9), E2562_016823 (A0A6G1BXC9), E2562_003188 (A0A6G1EUP3)
